A KEGG organism pathway
Organism: Cupriavidus gilardii (Prokaryotes > Bacteria > Betaproteobacteria > Cupriavidus)
The steps and any description are KEGG's general ones. This genome's genes are matched to them by orthology.

## Reaction sequence 1
1) L-Valine <=> 3-Methyl-2-oxobutanoic acid. L-Valine + 2-Oxoglutarate <=> 3-Methyl-2-oxobutanoic acid + L-Glutamate (R01214, EC 2.6.1.42). Catalysed by branched-chain amino acid aminotransferase: CR3_2117.
2) 3-Methyl-2-oxobutanoic acid => 2-Dehydropantoate. 5,10-Methylenetetrahydrofolate + 3-Methyl-2-oxobutanoic acid + H2O <=> Tetrahydrofolate + 2-Dehydropantoate (R01226, EC 2.1.2.11). Catalysed by 3-methyl-2-oxobutanoate hydroxymethyltransferase: panB (CR3_2270).
3) 2-Dehydropantoate <=> (R)-Pantoate. (R)-Pantoate + NADP+ <=> 2-Dehydropantoate + NADPH + H+ (R02472, EC 1.1.1.169). Catalysed by 2-dehydropantoate 2-reductase: apbA (CR3_4134).
4) New starting compound: L-Aspartate => beta-Alanine. L-Aspartate <=> beta-Alanine + CO2 (R00489, EC 4.1.1.11). Catalysed by aspartate 1-decarboxylase: panD (CR3_2314).
5) (R)-Pantoate + beta-Alanine => Pantothenate. ATP + (R)-Pantoate + beta-Alanine <=> AMP + Diphosphate + Pantothenate (R02473, EC 6.3.2.1). Catalysed by pantoate--beta-alanine ligase: panC (CR3_0453).

## Reaction sequence 2
1) Pantothenate => D-4'-Phosphopantothenate. ATP + Pantothenate <=> ADP + D-4'-Phosphopantothenate (R03018, EC 2.7.1.33). Catalysed by type III pantothenate kinase: coaX (CR3_0048).
2) D-4'-Phosphopantothenate => (R)-4'-Phosphopantothenoyl-L-cysteine. CTP + D-4'-Phosphopantothenate + L-Cysteine <=> CMP + Diphosphate + (R)-4'-Phosphopantothenoyl-L-cysteine (R04231, EC 6.3.2.5). Catalysed by phosphopantothenoylcysteine decarboxylase / phosphopantothenate---cysteine ligase: coaBC (CR3_2239).
3) (R)-4'-Phosphopantothenoyl-L-cysteine => Pantetheine 4'-phosphate. (R)-4'-Phosphopantothenoyl-L-cysteine <=> Pantetheine 4'-phosphate + CO2 (R03269, EC 4.1.1.36). Catalysed by phosphopantothenoylcysteine decarboxylase / phosphopantothenate---cysteine ligase: coaBC.
4) Pantetheine 4'-phosphate <=> Dephospho-CoA. ATP + Pantetheine 4'-phosphate <=> Diphosphate + Dephospho-CoA (R03035, EC 2.7.7.3). Catalysed by pantetheine-phosphate adenylyltransferase: kdtB (CR3_0289).
5) Dephospho-CoA => CoA. ATP + Dephospho-CoA <=> ADP + CoA (R00130, EC 2.7.1.24). Catalysed by dephospho-CoA kinase: coaE (CR3_2393).

## Further reactions
- 3-Aminopropanal => beta-Alanine. 3-Aminopropanal + NAD+ + H2O <=> beta-Alanine + NADH + H+ (R00904, EC 1.2.1.3). Catalysed by aldehyde dehydrogenase (NAD+): betB (CR3_1231), putA (CR3_1990), putA (CR3_4330).
- CoA + Apo-[acyl-carrier protein] => Acyl-carrier protein + Adenosine 3',5'-bisphosphate. CoA + Apo-[acyl-carrier protein] <=> Adenosine 3',5'-bisphosphate + Acyl-carrier protein (R01625, EC 2.7.8.7, 2.7.8.-). Catalysed by holo-[acyl-carrier protein] synthase: acpS (CR3_1846); 4'-phosphopantetheinyl transferase: acpT (CR3_3306).
- Pyruvate => (S)-2-Acetolactate. (S)-2-Acetolactate + CO2 <=> 2 Pyruvate (R00226, EC 2.2.1.6). Catalysed by acetolactate synthase I/II/III large subunit: ilvG (CR3_0845), ilvB (CR3_3550), ilvB (CR3_3232); acetolactate synthase I/III small subunit: ilvN (CR3_0846).
- (S)-2-Acetolactate => (R)-2,3-Dihydroxy-3-methylbutanoate. (R)-2,3-Dihydroxy-3-methylbutanoate + NADP+ <=> (S)-2-Acetolactate + NADPH + H+ (R04439, EC 1.1.1.86). Catalysed by ketol-acid reductoisomerase: ilvC (CR3_0847).
- (R)-2,3-Dihydroxy-3-methylbutanoate => 3-Methyl-2-oxobutanoic acid. (R)-2,3-Dihydroxy-3-methylbutanoate <=> 3-Methyl-2-oxobutanoic acid + H2O (R04441, EC 4.2.1.9). Catalysed by dihydroxy-acid dehydratase: ilvD (CR3_0421), ilvD (CR3_0422).
- 5,6-Dihydrouracil => 3-Ureidopropionate. 5,6-Dihydrouracil + H2O <=> 3-Ureidopropionate (R02269, EC 3.5.2.2). Catalysed by dihydropyrimidinase: CR3_3020.
- 3-Ureidopropionate => beta-Alanine. 3-Ureidopropionate + H2O <=> beta-Alanine + CO2 + Ammonia (R00905, EC 3.5.1.6). Catalysed by beta-ureidopropionase / N-carbamoyl-L-amino-acid hydrolase: CR3_3234, CR3_3270.
- Pantetheine => Pantetheine 4'-phosphate. ATP + Pantetheine <=> ADP + Pantetheine 4'-phosphate (R02971, EC 2.7.1.33). Catalysed by type III pantothenate kinase: coaX.
- N-((R)-Pantothenoyl)-L-cysteine => (R)-4'-Phosphopantothenoyl-L-cysteine. ATP + N-((R)-Pantothenoyl)-L-cysteine <=> ADP + (R)-4'-Phosphopantothenoyl-L-cysteine (R04391, EC 2.7.1.33). Catalysed by type III pantothenate kinase: coaX.

This pathway is Pantothenate and CoA biosynthesis - Cupriavidus gilardii.
KEGG pathway cgd00770
Class: Metabolism > Metabolism of cofactors and vitamins

## Modules complete in this genome
- Valine/isoleucine biosynthesis, pyruvate => valine / 2-oxobutanoate => isoleucine (M00019)
- Pantothenate biosynthesis, valine/L-aspartate => pantothenate (M00119)
- Coenzyme A biosynthesis, pantothenate => CoA (M00120)
